Terpenoid backbone biosynthesis in Lactobacillus animalis ERR2221280
Subsystem of AGORA2 Lactobacillus animalis ERR2221280, a genome-scale metabolic model of Lactobacillus animalis ERR2221280, version 2.01. It holds 11 reactions and 2 genes.
Reactions are grouped by the subsystem they have in other AGORA2 strains.

1. 1-deoxy-D-xylulose 5-phosphate synthase (DXPS), EC 4.1.3.37
   Glyceraldehyde 3-phosphate + H+ + Pyruvate => CO2 + 1-deoxy-D-xylulose 5-phosphate  (cytoplasm)

2. 1-deoxy-D-xylulose reductoisomerase (DXPRIi), EC 1.1.1.267
   1-deoxy-D-xylulose 5-phosphate + H+ + NADPH => 2-C-methyl-D-erythritol 4-phosphate + NADP+  (cytoplasm)

3. 2-C-methyl-D-erythritol 4-phosphate cytidylyltransferase (MEPCT), EC 2.7.7.60
   2-C-methyl-D-erythritol 4-phosphate + CTP + H+ => 4-(cytidine 5-diphospho)-2-C-methyl-D-erythritol + Diphosphate  (cytoplasm)

4. 4-(cytidine 5-diphospho)-2-C-methyl-D-erythritol kinase (CDPMEK), EC 2.7.1.148
   4-(cytidine 5-diphospho)-2-C-methyl-D-erythritol + ATP => 2-phospho-4-(cytidine 5-diphospho)-2-C-methyl-D-erythritol + ADP + H+  (cytoplasm)
   Genes: ERR2221280.contigs.RAST.CDS.1790

5. 2-C-methyl-D-erythritol 2,4-cyclodiphosphate synthase (MECDPS), EC 4.6.1.12
   2-phospho-4-(cytidine 5-diphospho)-2-C-methyl-D-erythritol => 2-C-methyl-D-erythritol 2,4-cyclodiphosphate + CMP  (cytoplasm)

6. 2C-methyl-D-erythritol 2,4 cyclodiphosphate dehydratase (MECDPDH2), EC 1.17.7.1
   2-C-methyl-D-erythritol 2,4-cyclodiphosphate + NADH => 1-hydroxy-2-methyl-2-(E)-butenyl 4-diphosphate + H2O + NAD+  (cytoplasm)

7. 1-hydroxy-2-methyl-2-(E)-butenyl 4-diphosphate reductase (dmpp) (DMPPS), EC 1.17.1.2
   1-hydroxy-2-methyl-2-(E)-butenyl 4-diphosphate + H+ + NADH => Dimethylallyl diphosphate + H2O + NAD+  (cytoplasm)

8. geranylgeranyltranstransferase (GGTT), EC 2.5.1.81
   2-trans,6-trans,10-trans-geranylgeranyl diphosphate(3-) + Isopentenyl diphosphate => all-trans-Pentaprenyl diphosphate + Diphosphate  (cytoplasm)
   Genes: ERR2221280.contigs.RAST.CDS.1243

9. trans-pentaprenyltranstransferase (PPTT), EC 2.5.1.90
   Isopentenyl diphosphate + all-trans-Pentaprenyl diphosphate => all-trans-Hexaprenyl diphosphate + Diphosphate  (cytoplasm)
   Genes: ERR2221280.contigs.RAST.CDS.1243

10. trans-hexaprenyltranstransferase (HEXTT), EC 2.5.1.30
   all-trans-Hexaprenyl diphosphate + Isopentenyl diphosphate => all-trans-Heptaprenyl diphosphate + Diphosphate  (cytoplasm)
   Genes: ERR2221280.contigs.RAST.CDS.1243 and unknown gene

11. all-trans-Heptaprenyltransferase (HETT), EC 2.5.1.90
   all-trans-Heptaprenyl diphosphate + Isopentenyl diphosphate => all-trans-Octaprenyl diphosphate + Diphosphate  (cytoplasm)